# Nitrogen metabolism - Bradyrhizobium zaerense LLZ17
KEGG pathway bral00910
Organism: Bradyrhizobium zaerense LLZ17
The steps and any description are KEGG's general ones. This genome's genes are matched to them by orthology.
Only part of this genome's gene assignments is listed here.
Class: Metabolism > Energy metabolism

[Reactions]
- Nitrogen => Ammonia. 16 ATP + Nitrogen + 8 Reduced ferredoxin + 8 H+ + 16 H2O <=> 16 Orthophosphate + 16 ADP + 8 Oxidized ferredoxin + 2 Ammonia + Hydrogen (R05185, EC 1.18.6.1). Catalysed by nitrogenase molybdenum-iron protein alpha chain: nifD (AB8Z38_18375).
- Nitrite => Nitric oxide. Nitric oxide + H2O + Ferricytochrome c <=> Nitrite + Ferrocytochrome c + H+ (R00783, EC 1.7.2.1). Catalysed by nitrite reductase (NO-forming): nirK (AB8Z38_31395).
- Nitrite => Nitric oxide. Nitric oxide + H2O + Oxidized azurin <=> Nitrite + Reduced azurin + H+ (R00785, EC 1.7.2.1). Catalysed by nitrite reductase (NO-forming): nirK.
- Nitrate <=> Nitrite. Nitrite + Acceptor + H2O <=> Nitrate + Reduced acceptor (R00798, EC 1.7.99.-). Catalysed by nitrate reductase (cytochrome): napA (AB8Z38_31570).
- Nitrate => Nitrite. 2 Ferrocytochrome + Nitrate <=> 2 Ferricytochrome + Nitrite + H2O (R03071, EC 1.9.6.1). Catalysed by nitrate reductase (cytochrome): napA.
- HCO3- + Cyanate => Carbamate. Cyanate + H+ + HCO3- <=> CO2 + Carbamate (R03546, EC 4.2.1.104). Catalysed by cyanate lyase: cynS (AB8Z38_01410).
- Formamide => Ammonia + Formate. Formamide + H2O <=> Formate + Ammonia (R00524, EC 3.5.1.49). Catalysed by formamidase: fmdA (AB8Z38_25175).
